EMBL GEMs Mycoplasma felifaucium ATCC 43428: Nucleotides and nucleic acids
Organism: Mycoplasma felifaucium ATCC 43428
6 reactions and 2 genes.
The model file names no subsystems; reactions are grouped by the subsystem or pathway that their identifiers have in BiGG, VMH, KEGG or MetaCyc, so a group may be only a fragment of its pathway.

- H2O + 3'-AMP → Adenosine + Phosphate in the cytosol. 3  nucleotidase  3  AMP (EC 3.1.3.6), encoded by WP_027334986.1.
- H2O + 3'-UMP → Phosphate + Uridine in the cytosol. 3  nucleotidase  3  UMP (EC 3.1.3.6), encoded by WP_027334986.1.
- H2O + 3'-cmp → Cytidine + Phosphate in the cytosol. 3  nucleotidase  3  cMP (EC 3.1.3.6), encoded by WP_027334986.1.
- H2O + 3'-GMP → Guanosine + Phosphate in the cytosol. 3  nucleotidase  guanosine 3  phosphate (EC 3.1.3.6), encoded by WP_027334986.1.
- ATP + Deoxycytidine → ADP + DCMP + H+ in the cytosol. Deoxycytidine kinase (EC 2.7.1.145, 2.7.1.213, 2.7.1.74), encoded by WP_027334985.1.
- DGTP + NAD+ → DGDP + H+ + NADP+ in the cytosol. NAD kinase  dGTP (EC 2.7.1.23), no gene assigned.

Genes: WP_027334986.1, WP_027334985.1